Organism: candidate division MSBL1 archaeon SCGC-AAA259E19. Proteins placed by automatic annotation (unreviewed entries).

Sub-pathway: O-acetyl-L-homoserine from L-homoserine
Step 1 of 1: homoserine O-acetyltransferase (EC 2.3.1.31). Genes: metXA (AKJ65_02930, A0A133ULJ1)
  L-homoserine + acetyl-CoA = O-acetyl-L-homoserine + CoA [RHEA:13701]

Pathway: L-methionine biosynthesis via de novo pathway (amino-acid biosynthesis) in candidate division MSBL1 archaeon SCGC-AAA259E19.
